One subsystem of AGORA2 Collinsella aerofaciens ERR1022416, a genome-scale metabolic model of Collinsella aerofaciens ERR1022416, version 2.01: 4 reactions and 3 genes.

- 2-Dehydro-3-deoxy-D-gluconate + ATP → 2-Dehydro-3-deoxy-D-gluconate 6-phosphate + ADP + H+ in the cytosol. 2-dehydro-3-deoxygluconokinase (EC 2.7.1.178, 2.7.1.45), encoded by ERR1022416.contigs.RAST.CDS.99.
- D-glucuronate ⇌ D-Fructuronate in the cytosol. glucuronate isomerase (D-glucuronate) (EC 5.3.1.12), encoded by ERR1022416.contigs.RAST.CDS.233.
- D-Galacturonate ⇌ D-Tagaturonate in the cytosol. glucuronate isomerase (D-galacturonate) (EC 5.3.1.12), encoded by ERR1022416.contigs.RAST.CDS.233.
- D-Altronate + NAD+ ⇌ H+ + NADH + D-Tagaturonate in the cytosol. tagaturonate reductase (EC 1.1.1.58), encoded by ERR1022416.contigs.RAST.CDS.234.

Subsystem: Pentose and glucuronate interconversions